Organism: Malus domestica
Source: PlantRegMap (part 5 of 5)
Method: promoter scan with the factor's binding motif, no further support

Genes with the motif in their promoter, continued:
MDP0000744725, MDP0000269963, MDP0000363804, MDP0000380229, MDP0000121700, MDP0000166224, MDP0000631128, MDP0000208044, MDP0000518347, MDP0000646871, MDP0000169407, MDP0000269048, MDP0000320213, MDP0000272545, MDP0000209144, MDP0000311911, MDP0000245153, MDP0000224792, MDP0000138898, MDP0000577455, MDP0000153354, MDP0000165865, MDP0000191457, MDP0000319396, MDP0000204777,
MDP0000152152, MDP0000156057, MDP0000296656, MDP0000323106, MDP0000198613, MDP0000368113, MDP0000215073, MDP0000238339, MDP0000314365, MDP0000249264, MDP0000267664, MDP0000245659, MDP0000206032, MDP0000285780, MDP0000132571, MDP0000287796, MDP0000402658, MDP0000764585, MDP0000314116, MDP0000146698, MDP0000221358, MDP0000151862, MDP0000195225, MDP0000814199, MDP0000237395,
MDP0000174964, MDP0000182740, MDP0000568244, MDP0000155805, MDP0000413760, MDP0000459932, MDP0000718177, MDP0000155154, MDP0000696847, MDP0000264606, MDP0000310945, MDP0000227285, MDP0000565027, MDP0000293915, MDP0000159173, MDP0000142734, MDP0000747225, MDP0000470881, MDP0000161398, MDP0000270027, MDP0000317002, MDP0000175508, MDP0000243502, MDP0000607451, MDP0000244775,
MDP0000810899, MDP0000169700, MDP0000183046, MDP0000159421, MDP0000275032, MDP0000904172, MDP0000314921, MDP0000320218, MDP0000290004, MDP0000138993, MDP0000911085, MDP0000190521, MDP0000286416, MDP0000872301, MDP0000519783, MDP0000915616, MDP0000333421, MDP0000300013, MDP0000480189, MDP0000307944, MDP0000195705, MDP0000900345, MDP0000551528, MDP0000150771, MDP0000153029,
MDP0000242150, MDP0000291818, MDP0000304007, MDP0000245975, MDP0000144645, MDP0000137434, MDP0000182763, MDP0000680057, MDP0000203319, MDP0000192962, MDP0000136026, MDP0000295297, MDP0000229219, MDP0000601625, MDP0000302019, MDP0000355705, MDP0000188803, MDP0000230855, MDP0000267086, MDP0000299239, MDP0000732968, MDP0000226841, MDP0000253620, MDP0000214066, MDP0000266381,
MDP0000867915, MDP0000301451, MDP0000454579, MDP0000788727, MDP0000255970, MDP0000314158, MDP0000270008, MDP0000676750, MDP0000346530, MDP0000147294, MDP0000780769, MDP0000502284, MDP0000566643, MDP0000289008, MDP0000298156, MDP0000669451, MDP0000846195, MDP0000159000, MDP0000125618, MDP0000263404, MDP0000265782, MDP0000820971, MDP0000291422, MDP0000279409, MDP0000276292,
MDP0000575170, MDP0000203112, MDP0000119265, MDP0000316587, MDP0000320108, MDP0000187256, MDP0000240256, MDP0000084546, MDP0000127234, MDP0000497906, MDP0000124719, MDP0000128299, MDP0000477969, MDP0000864669, MDP0000324604, MDP0000275088, MDP0000191541, MDP0000220715, MDP0000730900, MDP0000146856, MDP0000186967, MDP0000786801, MDP0000424231, MDP0000313221, MDP0000761538,
MDP0000210203, MDP0000153265, MDP0000298122, MDP0000296304, MDP0000245102, MDP0000450710, MDP0000318431, MDP0000231967, MDP0000757636, MDP0000300095, MDP0000222291, MDP0000191001, MDP0000851479, MDP0000359460, MDP0000651685, MDP0000765438, MDP0000688038, MDP0000195990, MDP0000319874, MDP0000184234, MDP0000361998, MDP0000325800, MDP0000237977, MDP0000313081, MDP0000308165,
MDP0000310897, MDP0000126954, MDP0000288953, MDP0000670457, MDP0000219690, MDP0000267478, MDP0000298491, MDP0000521416, MDP0000158421, MDP0000237953, MDP0000293182, MDP0000149943, MDP0000549006, MDP0000465399, MDP0000137688, MDP0000118954, MDP0000166312, MDP0000617024, MDP0000253952, MDP0000572721, MDP0000188585, MDP0000143143, MDP0000321223, MDP0000144202, MDP0000559482,
MDP0000260287, MDP0000619259, MDP0000175772, MDP0000367733, MDP0000121690, MDP0000909996, MDP0000266895, MDP0000280086, MDP0000285249, MDP0000181401, MDP0000163831, MDP0000737716, MDP0000298233, MDP0000831501, MDP0000168101, MDP0000132890, MDP0000295058, MDP0000314685, MDP0000293499, MDP0000655615, MDP0000368915, MDP0000640726, MDP0000139629, MDP0000138581, MDP0000725969,
MDP0000143629, MDP0000134347, MDP0000197731, MDP0000347048, MDP0000123046, MDP0000567896, MDP0000321493, MDP0000247601, MDP0000312565, MDP0000421953, MDP0000305002, MDP0000232773, MDP0000252251, MDP0000205102, MDP0000163134, MDP0000257415, MDP0000754160, MDP0000288614, MDP0000330374, MDP0000216107, MDP0000871409, MDP0000705325, MDP0000314606, MDP0000321548, MDP0000205769,
MDP0000390437, MDP0000134730, MDP0000794484, MDP0000142037, MDP0000587745, MDP0000364205, MDP0000135629, MDP0000232445, MDP0000189013, MDP0000213300, MDP0000352406, MDP0000557841, MDP0000222404, MDP0000280700, MDP0000708928, MDP0000230664, MDP0000226451, MDP0000287069, MDP0000178537, MDP0000232797, MDP0000949486, MDP0000143745, MDP0000668065, MDP0000880838, MDP0000918060,
MDP0000280882, MDP0000333065, MDP0000348818, MDP0000191452, MDP0000190996, MDP0000250124, MDP0000297448, MDP0000217973, MDP0000226085, MDP0000822876, MDP0000251002, MDP0000217467, MDP0000948530, MDP0000231765, MDP0000159704, MDP0000253708, MDP0000061330, MDP0000335132, MDP0000211915, MDP0000340565, MDP0000453139, MDP0000534892, MDP0000033458, MDP0000258080, MDP0000819543,
MDP0000178115, MDP0000155744, MDP0000705752, MDP0000127521, MDP0000174069, MDP0000668705, MDP0000154442, MDP0000232603, MDP0000210355, MDP0000376600, MDP0000558206, MDP0000402214, MDP0000547052, MDP0000153123, MDP0000351098, MDP0000139654, MDP0000191584, MDP0000274062, MDP0000140282, MDP0000292846, MDP0000157526, MDP0000462264, MDP0000288014, MDP0000349267, MDP0000925035,
MDP0000291397, MDP0000197803, MDP0000204437, MDP0000564861, MDP0000237978, MDP0000717305, MDP0000164823, MDP0000122766, MDP0000213916, MDP0000282838, MDP0000886675, MDP0000171216, MDP0000151322, MDP0000706762, MDP0000243946, MDP0000201642, MDP0000354758, MDP0000222708, MDP0000249250, MDP0000333174, MDP0000296782, MDP0000429215, MDP0000216771, MDP0000355657, MDP0000140344,
MDP0000613170, MDP0000290380, MDP0000152120, MDP0000951793, MDP0000315733, MDP0000302995, MDP0000303328, MDP0000280399, MDP0000285242, MDP0000595519, MDP0000904379, MDP0000089079, MDP0000277093, MDP0000188945, MDP0000623851, MDP0000943529, MDP0000309291, MDP0000175581, MDP0000441764, MDP0000221771, MDP0000341587, MDP0000282414, MDP0000222975, MDP0000206263, MDP0000124935,
MDP0000738781, MDP0000206391, MDP0000518999, MDP0000300351, MDP0000262752, MDP0000285175, MDP0000355530, MDP0000213686, MDP0000902193, MDP0000269857, MDP0000863730, MDP0000134947, MDP0000144583, MDP0000269890, MDP0000879912, MDP0000150227, MDP0000257539, MDP0000304285, MDP0000216187, MDP0000232101, MDP0000201958, MDP0000811246, MDP0000288192, MDP0000180773, MDP0000254861,
MDP0000156131, MDP0000407301, MDP0000447157, MDP0000712699, MDP0000276227, MDP0000438424, MDP0000232611, MDP0000121634, MDP0000155797, MDP0000248652, MDP0000157355, MDP0000928225, MDP0000301243, MDP0000152754, MDP0000350229, MDP0000855442, MDP0000850301, MDP0000277047, MDP0000834535, MDP0000213102, MDP0000242599, MDP0000175028, MDP0000264063, MDP0000128281, MDP0000229936,
MDP0000170301, MDP0000147428, MDP0000325411, MDP0000372847, MDP0000321945, MDP0000228483, MDP0000284484, MDP0000308706, MDP0000192506, MDP0000288234, MDP0000537022, MDP0000260528, MDP0000308527, MDP0000214930, MDP0000217871, MDP0000230802, MDP0000695104, MDP0000918514, MDP0000468217, MDP0000311434, MDP0000242529, MDP0000835932, MDP0000295965, MDP0000211988, MDP0000210400,
MDP0000234013, MDP0000674514, MDP0000322060, MDP0000141821, MDP0000673192, MDP0000781028, MDP0000865687, MDP0000184371, MDP0000755159, MDP0000248409, MDP0000457070, MDP0000513243, MDP0000308852, MDP0000318998, MDP0000471520, MDP0000226786, MDP0000631129, MDP0000343818, MDP0000198741, MDP0000198243, MDP0000827937, MDP0000246501, MDP0000228738, MDP0000709455, MDP0000119945,
MDP0000658409, MDP0000394035, MDP0000195781, MDP0000319331, MDP0000544795, MDP0000681936, MDP0000146449, MDP0000757701, MDP0000198602, MDP0000347315, MDP0000069202, MDP0000146605, MDP0000211492, MDP0000858510, MDP0000736035, MDP0000535983, MDP0000334305, MDP0000264508, MDP0000127231, MDP0000157034, MDP0000317971, MDP0000875888, MDP0000616396, MDP0000174896, MDP0000294615,
MDP0000197003, MDP0000217096, MDP0000296747, MDP0000231176, MDP0000532078, MDP0000214235, MDP0000275937, MDP0000295851, MDP0000875341, MDP0000158091, MDP0000240832, MDP0000874419, MDP0000310376, MDP0000137573, MDP0000327382, MDP0000209701, MDP0000871207, MDP0000157771, MDP0000258556, MDP0000299388, MDP0000129460, MDP0000183819, MDP0000063793, MDP0000290618, MDP0000138221,
MDP0000308924, MDP0000220519, MDP0000276970, MDP0000557377, MDP0000490903, MDP0000250257, MDP0000870778, MDP0000543627, MDP0000139910, MDP0000269476, MDP0000162582, MDP0000691148, MDP0000617021, MDP0000442350, MDP0000295428, MDP0000272396, MDP0000233098, MDP0000295208, MDP0000886230, MDP0000160076, MDP0000153201, MDP0000152128, MDP0000142098, MDP0000670937, MDP0000201326,
MDP0000156454, MDP0000182482, MDP0000146718, MDP0000321735, MDP0000799619, MDP0000274560, MDP0000288190, MDP0000555985, MDP0000152703, MDP0000162900, MDP0000223430, MDP0000851233, MDP0000286971, MDP0000265036, MDP0000282305, MDP0000251447, MDP0000260404, MDP0000159111, MDP0000148136, MDP0000237113, MDP0000203157, MDP0000248321, MDP0000402781, MDP0000145813, MDP0000129617,
MDP0000168773, MDP0000402585, MDP0000174581, MDP0000125344, MDP0000131032, MDP0000200232, MDP0000621365, MDP0000833077, MDP0000217945, MDP0000913105, MDP0000212626, MDP0000430814, MDP0000232169, MDP0000158893, MDP0000151714, MDP0000119209, MDP0000230606, MDP0000827400, MDP0000309772, MDP0000278714, MDP0000141691, MDP0000121840, MDP0000278295, MDP0000909732, MDP0000246085,
MDP0000120175, MDP0000286154, MDP0000158842, MDP0000724725, MDP0000305676, MDP0000158008, MDP0000339975, MDP0000237723, MDP0000135568, MDP0000135827, MDP0000713068, MDP0000269687, MDP0000236058, MDP0000256055, MDP0000276030, MDP0000152620, MDP0000492744, MDP0000438737, MDP0000303499, MDP0000763497, MDP0000245439, MDP0000164736, MDP0000464633, MDP0000158329, MDP0000232454,
MDP0000227277, MDP0000240624, MDP0000149686, MDP0000639526, MDP0000248531, MDP0000153855, MDP0000233490, MDP0000286293, MDP0000131572, MDP0000267580, MDP0000786620, MDP0000199145, MDP0000177547, MDP0000777093, MDP0000241347, MDP0000224018, MDP0000245663, MDP0000256587, MDP0000274039, MDP0000231935, MDP0000182058, MDP0000647267, MDP0000119092, MDP0000230072, MDP0000196064,
MDP0000883016, MDP0000910106, MDP0000220640, MDP0000163338, MDP0000229587, MDP0000138489, MDP0000204575, MDP0000195757, MDP0000186552, MDP0000696172, MDP0000785636, MDP0000670775, MDP0000318546, MDP0000680893, MDP0000268534, MDP0000162458, MDP0000312751, MDP0000205602, MDP0000149922, MDP0000307680, MDP0000303041, MDP0000669080, MDP0000287428, MDP0000187687, MDP0000134342,
MDP0000240390, MDP0000129804, MDP0000262721, MDP0000368715, MDP0000341357, MDP0000588595, MDP0000186497, MDP0000821125, MDP0000220179, MDP0000927779, MDP0000488713, MDP0000297120, MDP0000302597, MDP0000849174, MDP0000270412, MDP0000290845, MDP0000830099, MDP0000843400, MDP0000303379, MDP0000789845, MDP0000170436, MDP0000237292, MDP0000133343, MDP0000508614, MDP0000305385,
MDP0000443333, MDP0000276121, MDP0000187636, MDP0000136295, MDP0000190839, MDP0000191853, MDP0000174114, MDP0000286682, MDP0000804698, MDP0000268674, MDP0000427464, MDP0000815889, MDP0000229382, MDP0000195595, MDP0000170457, MDP0000130822, MDP0000297993, MDP0000198078, MDP0000544274, MDP0000139465, MDP0000223010, MDP0000156729, MDP0000660290, MDP0000455533, MDP0000286055,
MDP0000206202, MDP0000765473, MDP0000144134, MDP0000403867, MDP0000719559, MDP0000274850, MDP0000214384, MDP0000154214, MDP0000322550, MDP0000490217, MDP0000528775, MDP0000332092, MDP0000273999, MDP0000515493, MDP0000314954, MDP0000186009, MDP0000299261, MDP0000285243, MDP0000163041, MDP0000235236, MDP0000359605, MDP0000288010, MDP0000154013, MDP0000241829, MDP0000268632,
MDP0000296599, MDP0000313897, MDP0000528906, MDP0000713220, MDP0000203733, MDP0000127305, MDP0000151582, MDP0000279686, MDP0000581014, MDP0000551496, MDP0000237200, MDP0000136836, MDP0000950999, MDP0000761335, MDP0000207484, MDP0000310904, MDP0000842151, MDP0000431602, MDP0000141263, MDP0000633609, MDP0000153626, MDP0000313254, MDP0000185841, MDP0000205660, MDP0000245394,
MDP0000148869, MDP0000119725, MDP0000301743, MDP0000203303, MDP0000518445, MDP0000307370, MDP0000492501, MDP0000799518, MDP0000309644, MDP0000208198, MDP0000281173, MDP0000180879, MDP0000302426, MDP0000225539, MDP0000716501, MDP0000462091, MDP0000833042, MDP0000290650, MDP0000494400, MDP0000354392, MDP0000302504, MDP0000133546, MDP0000252427, MDP0000180409, MDP0000305772,
MDP0000541805, MDP0000464090, MDP0000316239, MDP0000125159, MDP0000946733, MDP0000303737, MDP0000352750, MDP0000395867, MDP0000286005, MDP0000534784, MDP0000195053, MDP0000683618, MDP0000753318, MDP0000274685, MDP0000941928, MDP0000365875, MDP0000523939, MDP0000361876, MDP0000771727, MDP0000491137, MDP0000168263, MDP0000322496, MDP0000218942, MDP0000152438, MDP0000693768,
MDP0000515652, MDP0000529313, MDP0000252706, MDP0000532338, MDP0000301800, MDP0000088540, MDP0000147194, MDP0000260107, MDP0000306021, MDP0000434391, MDP0000161037, MDP0000227031, MDP0000270644, MDP0000333688, MDP0000908953, MDP0000253781, MDP0000247548, MDP0000893755, MDP0000150528, MDP0000312266, MDP0000279087, MDP0000178717, MDP0000570234, MDP0000252746, MDP0000312734,
MDP0000921132, MDP0000181524, MDP0000122917, MDP0000452016, MDP0000192796, MDP0000209598, MDP0000801537, MDP0000120934, MDP0000249125, MDP0000278100, MDP0000169745, MDP0000250382, MDP0000225033, MDP0000629143, MDP0000174930, MDP0000130534, MDP0000120732, MDP0000264826, MDP0000807796, MDP0000380643, MDP0000208242, MDP0000281156, MDP0000255796, MDP0000800474, MDP0000219984,
MDP0000215770, MDP0000123668, MDP0000282827, MDP0000810488, MDP0000292260, MDP0000279434, MDP0000324910, MDP0000124674, MDP0000220942, MDP0000210893, MDP0000218282, MDP0000248086, MDP0000176798, MDP0000846709, MDP0000118955, MDP0000147284, MDP0000308790, MDP0000631555, MDP0000284799, MDP0000187454, MDP0000225450, MDP0000219451, MDP0000868419, MDP0000283831, MDP0000292205,
MDP0000486223, MDP0000310179, MDP0000928314, MDP0000336174, MDP0000596217, MDP0000288876, MDP0000272499, MDP0000132207, MDP0000203907, MDP0000869369, MDP0000193828, MDP0000179656, MDP0000711270, MDP0000302286, MDP0000166195, MDP0000822959, MDP0000186602, MDP0000153786, MDP0000311497, MDP0000862728, MDP0000223630, MDP0000949589, MDP0000912144, MDP0000186947, MDP0000836119,
MDP0000354424, MDP0000570226, MDP0000147045, MDP0000288678, MDP0000218141, MDP0000212857, MDP0000280468, MDP0000139608, MDP0000160647, MDP0000297069, MDP0000307809, MDP0000132420, MDP0000272108, MDP0000892276, MDP0000125709, MDP0000463307, MDP0000716733, MDP0000246585, MDP0000722300, MDP0000262042, MDP0000602146, MDP0000135662, MDP0000418193, MDP0000692694, MDP0000253721,
MDP0000246170, MDP0000657667, MDP0000222733, MDP0000248047, MDP0000137983, MDP0000201297, MDP0000314739, MDP0000165000, MDP0000862901, MDP0000172879, MDP0000551067, MDP0000759336, MDP0000135002, MDP0000255160, MDP0000094843, MDP0000368098, MDP0000497724, MDP0000658055, MDP0000920127, MDP0000289978, MDP0000411091, MDP0000572867, MDP0000256006, MDP0000201796, MDP0000279733,
MDP0000694227, MDP0000142307, MDP0000702081, MDP0000247095, MDP0000783818, MDP0000261893, MDP0000215920, MDP0000403091, MDP0000194742, MDP0000135143, MDP0000177717, MDP0000816142, MDP0000326619, MDP0000899702, MDP0000244696, MDP0000180343, MDP0000252635, MDP0000281154, MDP0000468201, MDP0000891068, MDP0000285839, MDP0000251811, MDP0000222925, MDP0000231147, MDP0000301960,
MDP0000468278, MDP0000250967, MDP0000194507, MDP0000320124, MDP0000248215, MDP0000308806, MDP0000369361, MDP0000310250, MDP0000175925, MDP0000239688, MDP0000276284, MDP0000359080, MDP0000153630, MDP0000601893, MDP0000865084, MDP0000167639, MDP0000244530, MDP0000245451, MDP0000176096, MDP0000391295, MDP0000212160, MDP0000727570, MDP0000155321, MDP0000167845, MDP0000191282,
MDP0000704520, MDP0000753159, MDP0000245544, MDP0000125777, MDP0000291536, MDP0000178196, MDP0000245809, MDP0000612130, MDP0000264861, MDP0000647569, MDP0000758053, MDP0000122458, MDP0000330776, MDP0000289429, MDP0000270398, MDP0000206889, MDP0000403972, MDP0000681809, MDP0000150776, MDP0000222924, MDP0000214678, MDP0000245560, MDP0000917123, MDP0000129965, MDP0000556996,
MDP0000559532, MDP0000890106, MDP0000736852, MDP0000596289, MDP0000193819, MDP0000820525, MDP0000574641, MDP0000249278, MDP0000185886, MDP0000277046, MDP0000310289, MDP0000216586, MDP0000413728, MDP0000319574, MDP0000119858, MDP0000165341, MDP0000248176, MDP0000569492, MDP0000653125, MDP0000218175, MDP0000130183, MDP0000719826, MDP0000253144, MDP0000187930, MDP0000265947,
MDP0000210431, MDP0000166875, MDP0000872533, MDP0000309268, MDP0000201502, MDP0000264843, MDP0000206276, MDP0000280258, MDP0000768176, MDP0000237553, MDP0000163493, MDP0000309310, MDP0000283696, MDP0000208514, MDP0000239973, MDP0000572034, MDP0000840497, MDP0000829196, MDP0000261713, MDP0000310875, MDP0000160080, MDP0000765902, MDP0000825701, MDP0000641562, MDP0000760839,
MDP0000494401, MDP0000805547, MDP0000282924, MDP0000190460, MDP0000293033, MDP0000149274, MDP0000336815, MDP0000719386, MDP0000915307, MDP0000940061, MDP0000246183, MDP0000253127, MDP0000179074, MDP0000283466, MDP0000120841, MDP0000132426, MDP0000129347, MDP0000890262, MDP0000422652, MDP0000297641, MDP0000400114, MDP0000302661, MDP0000235788, MDP0000928829, MDP0000315678,
MDP0000878946, MDP0000642051, MDP0000607325, MDP0000398446, MDP0000289204, MDP0000188322, MDP0000570037, MDP0000533638, MDP0000317901, MDP0000257355, MDP0000312626, MDP0000230326, MDP0000515646, MDP0000209022, MDP0000661831, MDP0000118831, MDP0000215927, MDP0000307134, MDP0000207245, MDP0000164819, MDP0000661908, MDP0000576584, MDP0000123665, MDP0000514023, MDP0000201554,
MDP0000273631, MDP0000122903, MDP0000234390, MDP0000240445, MDP0000318032, MDP0000585524, MDP0000875481, MDP0000181464, MDP0000212667, MDP0000361139, MDP0000124838, MDP0000930760, MDP0000578360, MDP0000281749, MDP0000128857, MDP0000128578, MDP0000187584, MDP0000793295, MDP0000566625, MDP0000741065, MDP0000222804, MDP0000326727, MDP0000275252, MDP0000331463, MDP0000352616,
MDP0000145604, MDP0000420318, MDP0000230111, MDP0000297962, MDP0000237742, MDP0000345066, MDP0000130101, MDP0000284713, MDP0000658623, MDP0000155343, MDP0000139664, MDP0000212156, MDP0000707985, MDP0000805271, MDP0000201744, MDP0000305478, MDP0000321374, MDP0000321952, MDP0000278705, MDP0000340624, MDP0000300522, MDP0000171024, MDP0000229876, MDP0000690931, MDP0000863013,
MDP0000136140, MDP0000226759, MDP0000707614, MDP0000256668, MDP0000276763, MDP0000208322, MDP0000340424, MDP0000316014, MDP0000270937, MDP0000312022, MDP0000838746, MDP0000419442, MDP0000290496, MDP0000266040, MDP0000164138, MDP0000128604, MDP0000659191, MDP0000135529, MDP0000228282, MDP0000217739, MDP0000126290, MDP0000285147, MDP0000463739, MDP0000192207, MDP0000293231,
MDP0000217310, MDP0000198920, MDP0000792275, MDP0000809360, MDP0000309565, MDP0000069231, MDP0000835180, MDP0000220095, MDP0000134300, MDP0000845882, MDP0000935322, MDP0000679687, MDP0000498797, MDP0000198590, MDP0000836404, MDP0000312716, MDP0000133239, MDP0000319412, MDP0000148952, MDP0000128061, MDP0000134203, MDP0000275997, MDP0000122201, MDP0000901134, MDP0000669927,
MDP0000369360, MDP0000475741, MDP0000163794, MDP0000814024, MDP0000235683, MDP0000635152, MDP0000149121, MDP0000283777, MDP0000135047, MDP0000314465, MDP0000124781, MDP0000240930, MDP0000266680, MDP0000192960, MDP0000395261, MDP0000272549, MDP0000451863, MDP0000289625, MDP0000302491, MDP0000168650, MDP0000310430, MDP0000320870, MDP0000125850, MDP0000578595, MDP0000320742,
MDP0000829083, MDP0000293367, MDP0000186511, MDP0000234826, MDP0000282203, MDP0000843980, MDP0000275599, MDP0000125807, MDP0000862110, MDP0000854432, MDP0000190470, MDP0000148077, MDP0000336261, MDP0000251490, MDP0000222503, MDP0000182660, MDP0000321285, MDP0000541640, MDP0000304843, MDP0000266270, MDP0000315574, MDP0000183958, MDP0000667654, MDP0000908418, MDP0000288052,
MDP0000185501, MDP0000264614, MDP0000669625, MDP0000657423, MDP0000785513, MDP0000181246, MDP0000169065, MDP0000212622, MDP0000301020, MDP0000303732, MDP0000800974, MDP0000296541, MDP0000309530, MDP0000485534, MDP0000149841, MDP0000733884, MDP0000236424, MDP0000252649, MDP0000137185, MDP0000269868, MDP0000284529, MDP0000273345, MDP0000138891, MDP0000208874, MDP0000427722,
MDP0000239177, MDP0000296357, MDP0000599603, MDP0000321985, MDP0000158046, MDP0000355283, MDP0000378203, MDP0000722905, MDP0000226959, MDP0000097240, MDP0000497086, MDP0000243574, MDP0000740695, MDP0000292319, MDP0000230808, MDP0000286961, MDP0000497148, MDP0000415847, MDP0000555376, MDP0000420172, MDP0000797241, MDP0000136977, MDP0000290291, MDP0000311964, MDP0000132990,
MDP0000279951, MDP0000695512, MDP0000266815, MDP0000162721, MDP0000813554, MDP0000181347, MDP0000121145, MDP0000847249, MDP0000135034, MDP0000282118, MDP0000840072, MDP0000562471, MDP0000697378, MDP0000249427, MDP0000172538, MDP0000153183, MDP0000128730, MDP0000831931, MDP0000486589, MDP0000682805, MDP0000350777, MDP0000146555, MDP0000243227, MDP0000590046, MDP0000144366,
MDP0000534726, MDP0000295261, MDP0000239588, MDP0000155674, MDP0000290504, MDP0000620276, MDP0000237498, MDP0000241939, MDP0000218466, MDP0000263128, MDP0000255162, MDP0000238431, MDP0000138960, MDP0000310021, MDP0000242101, MDP0000218397, MDP0000182297, MDP0000241201, MDP0000286994, MDP0000263883, MDP0000180410, MDP0000321191, MDP0000168289, MDP0000529847, MDP0000122708,
MDP0000307439, MDP0000338770, MDP0000192671, MDP0000345019, MDP0000319225, MDP0000172052, MDP0000196686, MDP0000296334, MDP0000790263, MDP0000447589, MDP0000192282, MDP0000704996, MDP0000205001, MDP0000795593, MDP0000564492, MDP0000744552, MDP0000738303, MDP0000293247, MDP0000602139, MDP0000668869, MDP0000304528, MDP0000249714, MDP0000415972, MDP0000168814, MDP0000231179,
MDP0000169210, MDP0000793160, MDP0000761213, MDP0000224116, MDP0000317104, MDP0000835140, MDP0000273001, MDP0000235018, MDP0000224925, MDP0000943804, MDP0000619244, MDP0000653095, MDP0000652404, MDP0000279926, MDP0000480378, MDP0000284063, MDP0000199086, MDP0000285668, MDP0000217819, MDP0000390042, MDP0000167286, MDP0000354292, MDP0000126141, MDP0000231418, MDP0000266556,
MDP0000246902, MDP0000457153, MDP0000276748, MDP0000361657, MDP0000169044, MDP0000499282, MDP0000146990, MDP0000212849, MDP0000218031, MDP0000224176, MDP0000248915, MDP0000191698, MDP0000351765, MDP0000248803, MDP0000822541, MDP0000182835, MDP0000417686, MDP0000189718, MDP0000137266, MDP0000313875, MDP0000119284, MDP0000295442, MDP0000377836, MDP0000289901, MDP0000462809,
MDP0000315280, MDP0000203939, MDP0000163242, MDP0000131759, MDP0000167510, MDP0000286700, MDP0000453190, MDP0000190508, MDP0000212784, MDP0000777253, MDP0000150088, MDP0000821699, MDP0000797986, MDP0000317681, MDP0000131491, MDP0000196425, MDP0000317400, MDP0000717000, MDP0000304867, MDP0000145046, MDP0000146811, MDP0000191798, MDP0000310038, MDP0000270789, MDP0000269403,
MDP0000600931, MDP0000240138, MDP0000519214, MDP0000198805, MDP0000343715, MDP0000261329, MDP0000764434, MDP0000398757, MDP0000173566, MDP0000594758, MDP0000412799, MDP0000336421, MDP0000128611, MDP0000185591, MDP0000413866, MDP0000237398, MDP0000274797, MDP0000236994, MDP0000614959, MDP0000306185, MDP0000139526, MDP0000251253, MDP0000283675, MDP0000529852, MDP0000739957,
MDP0000272879, MDP0000146914, MDP0000237825, MDP0000156350, MDP0000643957, MDP0000658332, MDP0000451308, MDP0000813995, MDP0000179232, MDP0000279502, MDP0000852477, MDP0000148247, MDP0000895313, MDP0000212975, MDP0000319851, MDP0000758768, MDP0000123466, MDP0000694848, MDP0000125687, MDP0000154362, MDP0000232602, MDP0000580574, MDP0000437664, MDP0000171532, MDP0000246484,
MDP0000315082, MDP0000191949, MDP0000196574, MDP0000795736, MDP0000631393, MDP0000187320, MDP0000338846, MDP0000563591, MDP0000543224, MDP0000462801, MDP0000156895, MDP0000683905, MDP0000316781, MDP0000366665, MDP0000204875, MDP0000196450, MDP0000399562, MDP0000192433, MDP0000622920, MDP0000280794, MDP0000182015, MDP0000178402, MDP0000500395, MDP0000270956, MDP0000943190,
MDP0000259920, MDP0000342635, MDP0000611200, MDP0000334396, MDP0000128505, MDP0000250856, MDP0000123061, MDP0000128461, MDP0000319086, MDP0000802170, MDP0000123571, MDP0000190316, MDP0000611975, MDP0000653525, MDP0000186772, MDP0000128468, MDP0000316002, MDP0000288641, MDP0000244506, MDP0000134601, MDP0000186633, MDP0000945764, MDP0000219655, MDP0000210920, MDP0000121849,
MDP0000404168, MDP0000239442, MDP0000319154, MDP0000865880, MDP0000129357, MDP0000243029, MDP0000346532, MDP0000315706, MDP0000141837, MDP0000282032, MDP0000617417, MDP0000154962, MDP0000394445, MDP0000129677, MDP0000234641, MDP0000593382, MDP0000609623, MDP0000343192, MDP0000922723, MDP0000250737, MDP0000129913, MDP0000930868, MDP0000224635, MDP0000153023, MDP0000318900,
MDP0000228772, MDP0000810477, MDP0000559226, MDP0000164774, MDP0000244014, MDP0000815409, MDP0000190369, MDP0000355769, MDP0000232291, MDP0000303363, MDP0000296399, MDP0000354561, MDP0000126483, MDP0000325554, MDP0000516936, MDP0000134261, MDP0000183375, MDP0000319659, MDP0000513048, MDP0000321062, MDP0000504810, MDP0000142403, MDP0000014365, MDP0000235613, MDP0000598628,
MDP0000126718, MDP0000254603, MDP0000219102, MDP0000485866, MDP0000149342, MDP0000144474, MDP0000245747, MDP0000149320, MDP0000272331, MDP0000722046, MDP0000189736, MDP0000198103, MDP0000174216, MDP0000181736, MDP0000180090, MDP0000170174, MDP0000163448, MDP0000124211, MDP0000130016, MDP0000235097, MDP0000234294, MDP0000885638, MDP0000334397, MDP0000574053, MDP0000192603,
MDP0000141863, MDP0000304868, MDP0000193004, MDP0000258101, MDP0000130422, MDP0000170290, MDP0000128052, MDP0000719015, MDP0000251570, MDP0000257503, MDP0000376827, MDP0000138275, MDP0000586873, MDP0000126821, MDP0000182445, MDP0000130173, MDP0000292287, MDP0000258807, MDP0000126158, MDP0000242052, MDP0000278691, MDP0000395832, MDP0000307882, MDP0000401070, MDP0000261199,
MDP0000147398, MDP0000137970, MDP0000245056, MDP0000432904, MDP0000280415, MDP0000291916, MDP0000370611, MDP0000130320, MDP0000331069, MDP0000301254, MDP0000798757, MDP0000181762, MDP0000807958, MDP0000214968, MDP0000306990, MDP0000288906, MDP0000125021, MDP0000801378, MDP0000007676, MDP0000190484, MDP0000640764, MDP0000924547, MDP0000208487, MDP0000314927, MDP0000129369,
MDP0000248806, MDP0000146662, MDP0000120022, MDP0000215600, MDP0000315182, MDP0000765711, MDP0000423113, MDP0000191287, MDP0000265030, MDP0000257382, MDP0000218979, MDP0000269158, MDP0000426657, MDP0000249260, MDP0000204514, MDP0000152798, MDP0000281307, MDP0000321529, MDP0000150823, MDP0000273828, MDP0000241058, MDP0000258100, MDP0000325574, MDP0000122734, MDP0000320465,
MDP0000494411, MDP0000354047, MDP0000180291, MDP0000312578, MDP0000294450, MDP0000186775, MDP0000216467, MDP0000195460, MDP0000614531, MDP0000189113, MDP0000040238, MDP0000236072, MDP0000332506, MDP0000269334, MDP0000848358, MDP0000262469, MDP0000849143, MDP0000296180, MDP0000222043, MDP0000240977, MDP0000203256, MDP0000286807, MDP0000253802, MDP0000292277, MDP0000468843,
MDP0000193489, MDP0000689049, MDP0000260110, MDP0000376155, MDP0000244591, MDP0000132504, MDP0000144822, MDP0000218989, MDP0000170286, MDP0000219488, MDP0000189592, MDP0000177127, MDP0000225376, MDP0000278575, MDP0000128872, MDP0000393709, MDP0000303816, MDP0000305352, MDP0000208635, MDP0000218903, MDP0000849106, MDP0000195008, MDP0000224540, MDP0000891103, MDP0000723168,
MDP0000719836, MDP0000244133, MDP0000573746, MDP0000499527, MDP0000280351, MDP0000768891, MDP0000862430, MDP0000210032, MDP0000878831, MDP0000665114, MDP0000228874, MDP0000211605, MDP0000228166, MDP0000257485, MDP0000150801, MDP0000212368, MDP0000525641, MDP0000311033, MDP0000560114, MDP0000322133, MDP0000210616, MDP0000138293, MDP0000680417, MDP0000311705, MDP0000157854,
MDP0000160422, MDP0000235119, MDP0000514837, MDP0000208680, MDP0000121464, MDP0000710281, MDP0000482092, MDP0000154686, MDP0000342721, MDP0000182653, MDP0000133527, MDP0000319147, MDP0000815791, MDP0000171724, MDP0000618200, MDP0000463056, MDP0000260941, MDP0000829998, MDP0000270602, MDP0000148414, MDP0000225588, MDP0000226551, MDP0000826995, MDP0000287907, MDP0000143108,
MDP0000020317, MDP0000777125, MDP0000191379, MDP0000230390, MDP0000198193, MDP0000399016, MDP0000119541, MDP0000218271, MDP0000819897, MDP0000130129, MDP0000264369, MDP0000265970, MDP0000181352, MDP0000135731, MDP0000227626, MDP0000264749, MDP0000903256, MDP0000262939, MDP0000289236, MDP0000243151, MDP0000227826, MDP0000125742, MDP0000164539, MDP0000513685, MDP0000847091,
MDP0000829242, MDP0000302701, MDP0000280698, MDP0000312054, MDP0000300496, MDP0000293049, MDP0000184387, MDP0000566711, MDP0000652198, MDP0000137556, MDP0000755413, MDP0000480229, MDP0000456459, MDP0000138466, MDP0000711750, MDP0000226485, MDP0000283595, MDP0000495887, MDP0000364484, MDP0000279018, MDP0000822659, MDP0000450565, MDP0000257091, MDP0000187924, MDP0000923329,
MDP0000257135, MDP0000918133, MDP0000498229, MDP0000234983, MDP0000368527, MDP0000229007, MDP0000271826, MDP0000138123, MDP0000137959, MDP0000301135, MDP0000289628

Regulon: MDP0000147009 targets
